A KEGG organism pathway
Organism: Actinomadura madurae (Prokaryotes > Bacteria > Actinomycetota > Actinomadura)
Projected from a reference pathway through KEGG orthologs, so not all of it need apply to this organism.

## Reaction sequence 1
1) L-Serine + L-Homocysteine => L-Cystathionine. L-Serine + L-Homocysteine <=> L-Cystathionine + H2O (R01290, EC 4.2.1.22). Catalysed by cystathionine beta-synthase: LUW76_16630.
2) L-Cystathionine <=> L-Cysteine. L-Cystathionine + H2O <=> L-Cysteine + Ammonia + 2-Oxobutanoate (R01001, EC 4.4.1.1). Catalysed by cystathionine gamma-lyase: LUW76_07610.

## Reaction sequence 2 (genes listed for only part of it)
1) L-Aspartate => 4-Phospho-L-aspartate. ATP + L-Aspartate <=> ADP + 4-Phospho-L-aspartate (R00480, EC 2.7.2.4). Catalysed by aspartate kinase: LUW76_27590.
2) 4-Phospho-L-aspartate => L-Aspartate 4-semialdehyde. L-Aspartate 4-semialdehyde + Orthophosphate + NADP+ <=> 4-Phospho-L-aspartate + NADPH + H+ (R02291, EC 1.2.1.11). Catalysed by aspartate-semialdehyde dehydrogenase: LUW76_21950, LUW76_27595.
3) L-Aspartate 4-semialdehyde <=> L-Homoserine. L-Homoserine + NAD+ <=> L-Aspartate 4-semialdehyde + NADH + H+ (R01773, EC 1.1.1.3). Catalysed by homoserine dehydrogenase: LUW76_34800. Alternatively: L-Homoserine + NADP+ <=> L-Aspartate 4-semialdehyde + NADPH + H+ (R01775, EC 1.1.1.3). Catalysed by homoserine dehydrogenase: LUW76_34800.
4) L-Homoserine <=> O-Succinyl-L-homoserine. Reaction R01777. No gene is listed for this step.
5) O-Succinyl-L-homoserine => L-Cystathionine. O-Succinyl-L-homoserine + L-Cysteine <=> L-Cystathionine + Succinate (R03260, EC 2.5.1.48). Catalysed by cystathionine gamma-synthase: LUW76_16620.
6) From the product of step 3: L-Homoserine => O-Phospho-L-homoserine. ATP + L-Homoserine <=> ADP + O-Phospho-L-homoserine (R01771, EC 2.7.1.39). Catalysed by homoserine kinase: thrB (LUW76_34810).
7) O-Phospho-L-homoserine => L-Cystathionine. Reaction R13363. No gene is listed for this step.
8) L-Cystathionine => L-Homocysteine. L-Cystathionine + H2O <=> L-Homocysteine + Ammonia + Pyruvate (R01286, EC 4.4.1.13). Catalysed by cysteine-S-conjugate beta-lyase: LUW76_44365.
9) L-Homocysteine => L-Methionine. 5-Methyltetrahydrofolate + L-Homocysteine <=> Tetrahydrofolate + L-Methionine (R00946, EC 2.1.1.13). Catalysed by 5-methyltetrahydrofolate--homocysteine methyltransferase: metH (LUW76_14700). Alternatively: 5-Methyltetrahydropteroyltri-L-glutamate + L-Homocysteine <=> Tetrahydropteroyltri-L-glutamate + L-Methionine (R04405, EC 2.1.1.14). Catalysed by 5-methyltetrahydropteroyltriglutamate--homocysteine methyltransferase: metE (LUW76_23880).

## Reaction sequence 3 (genes listed for only part of it)
1) L-Methionine => S-Adenosyl-L-methionine. Orthophosphate + Diphosphate + S-Adenosyl-L-methionine <=> ATP + L-Methionine + H2O (R00177, EC 2.5.1.6). Catalysed by S-adenosylmethionine synthetase: metK (LUW76_42050).
2) S-Adenosyl-L-methionine => S-Adenosyl-L-homocysteine. Reaction R04858. No gene is listed for this step.
3) S-Adenosyl-L-homocysteine => L-Homocysteine. S-Adenosyl-L-homocysteine + H2O <=> Adenosine + L-Homocysteine (R00192, EC 3.13.2.1). Catalysed by adenosylhomocysteinase: ahcY (LUW76_18045), ahcY (LUW76_18050).
4) L-Serine + L-Homocysteine => L-Cystathionine. Reaction R01290 (LUW76_16630), as in step 1 of reaction sequence 1.

## Further reactions
* S-Adenosylmethioninamine => 5'-Methylthioadenosine. S-Adenosylmethioninamine + Putrescine <=> 5'-Methylthioadenosine + Spermidine (R01920, EC 2.5.1.16). Catalysed by spermidine synthase: LUW76_15725.
* 5'-Methylthioadenosine => S-Methyl-5-thio-D-ribose 1-phosphate. 5'-Methylthioadenosine + Orthophosphate <=> Adenine + S-Methyl-5-thio-D-ribose 1-phosphate (R01402, EC 2.4.2.28). Catalysed by 5'-methylthioadenosine phosphorylase: LUW76_33920; purine-nucleoside/S-methyl-5'-thioadenosine phosphorylase / adenosine deaminase: pgeF (LUW76_42540).
* S-Methyl-5-thio-D-ribose 1-phosphate <=> S-Methyl-5-thio-D-ribulose 1-phosphate (R04420, EC 5.3.1.23). Catalysed by methylthioribose-1-phosphate isomerase: mtnA (LUW76_07710).
* O-Acetyl-L-serine + Hydrogen sulfide => L-Cysteine. O-Acetyl-L-serine + Hydrogen sulfide <=> L-Cysteine + Acetate (R00897, EC 2.5.1.47). Catalysed by cysteine synthase: LUW76_35445.
* L-Methionine => Methanethiol. L-Methionine + H2O <=> Methanethiol + Ammonia + 2-Oxobutanoate (R00654, EC 4.4.1.11). Catalysed by methionine-gamma-lyase: LUW76_35700.
* 5'-Methylthioadenosine => 5'-S-Methyl-5'-thioinosine. 5'-Methylthioadenosine + H2O <=> 5'-S-Methyl-5'-thioinosine + Ammonia (R09660, EC 3.5.4.31). Catalysed by 5-methylthioadenosine/S-adenosylhomocysteine deaminase: LUW76_15105, LUW76_15110, LUW76_16325, LUW76_20050, LUW76_26865.
* S-Inosyl-L-homocysteine => S-Adenosyl-L-homocysteine. S-Adenosyl-L-homocysteine + H2O <=> S-Inosyl-L-homocysteine + Ammonia (R00193, EC 3.5.4.28). Catalysed by 5-methylthioadenosine/S-adenosylhomocysteine deaminase: LUW76_15105, LUW76_15110, LUW76_16325, LUW76_20050, LUW76_26865.
* O-Acetyl-L-homoserine => L-Homocysteine. O-Acetyl-L-homoserine + Thiosulfate + Thioredoxin + H+ <=> L-Homocysteine + Sulfite + Thioredoxin disulfide + Acetate (R02026). Catalysed by cystathionine gamma-synthase: LUW76_16620.
* O-Acetyl-L-homoserine => L-Cystathionine. O-Acetyl-L-homoserine + L-Cysteine <=> L-Cystathionine + Acetate (R03217, EC 2.5.1.48). Catalysed by cystathionine gamma-synthase: LUW76_16620.
* O-Succinyl-L-homoserine => 2-Oxobutanoate. O-Succinyl-L-homoserine + H2O <=> 2-Oxobutanoate + Succinate + Ammonia (R00999, EC 2.5.1.48). Catalysed by cystathionine gamma-synthase: LUW76_16620.
* 2-Oxobutanoate <=> (S)-2-Aminobutanoate. (S)-2-Aminobutanoate + 2-Oxoglutarate <=> 2-Oxobutanoate + L-Glutamate (R10991, EC 2.6.1.42). Catalysed by branched-chain amino acid aminotransferase: LUW76_38865, LUW76_06530, ilvE (LUW76_36260).
* (S)-2-Aminobutanoate => gamma-L-Glutamyl-L-2-aminobutyrate. ATP + L-Glutamate + (S)-2-Aminobutanoate <=> ADP + Orthophosphate + gamma-L-Glutamyl-L-2-aminobutyrate (R10993, EC 6.3.2.2). Catalysed by glutamate---cysteine ligase: egtA (LUW76_38340).
* O-Succinyl-L-homoserine => L-Homocysteine. O-Succinyl-L-homoserine + Hydrogen sulfide <=> L-Homocysteine + Succinate (R01288, EC 2.5.1.48). Catalysed by cystathionine gamma-synthase: LUW76_16620.
* L-Cysteine <=> Pyruvate. L-Cysteine + H2O <=> Hydrogen sulfide + Pyruvate + Ammonia (R00782, EC 4.4.1.1, 4.4.1.13). Catalysed by cystathionine gamma-lyase: LUW76_07610; cysteine-S-conjugate beta-lyase: LUW76_44365.
* 3-Sulfino-L-alanine => 3-Sulfinylpyruvate. 3-Sulfino-L-alanine + 2-Oxoglutarate <=> 3-Sulfinylpyruvate + L-Glutamate (R02619, EC 2.6.1.1). Catalysed by aspartate aminotransferase: LUW76_00160, LUW76_31150.
* Mercaptopyruvate => Pyruvate. Mercaptopyruvate + Thioredoxin <=> Hydrogen sulfide + Pyruvate + Thioredoxin disulfide (R03105, EC 2.8.1.2). Catalysed by thiosulfate/3-mercaptopyruvate sulfurtransferase: LUW76_11750, LUW76_19615.
* L-Cysteine <=> Mercaptopyruvate. L-Cysteine + 2-Oxoglutarate <=> Mercaptopyruvate + Glutamate (R00896, EC 2.6.1.1). Catalysed by aspartate aminotransferase: LUW76_00160, LUW76_31150.
* L-Cysteate <=> 3-Sulfopyruvate. L-Cysteate + 2-Oxoglutarate <=> 3-Sulfopyruvate + L-Glutamate (R02433, EC 2.6.1.1). Catalysed by aspartate aminotransferase: LUW76_00160, LUW76_31150.
* L-Cysteine <=> D-Cysteine (R00903, EC 5.1.1.10). Catalysed by amino-acid racemase: LUW76_04420.
* L-Cystine => Thiocysteine. L-Cystine + H2O <=> Pyruvate + Ammonia + Thiocysteine (R02408, EC 4.4.1.1, 4.4.1.13). Catalysed by cystathionine gamma-lyase: LUW76_07610; cysteine-S-conjugate beta-lyase: LUW76_44365.
* L-Serine => Dehydroalanine. L-Serine <=> Dehydroalanine + H2O (R00590, EC 4.3.1.17). Catalysed by L-serine dehydratase: LUW76_22865, LUW76_35420.
* O-Phospho-L-serine <=> 3-Phosphonooxypyruvate. O-Phospho-L-serine + 2-Oxoglutarate <=> 3-Phosphonooxypyruvate + L-Glutamate (R04173, EC 2.6.1.52). Catalysed by phosphoserine aminotransferase: serC (LUW76_32685).
* 3-Phosphonooxypyruvate <=> 3-Phospho-D-glycerate. 3-Phospho-D-glycerate + NAD+ <=> 3-Phosphonooxypyruvate + NADH + H+ (R01513, EC 1.1.1.95). Catalysed by D-3-phosphoglycerate dehydrogenase / 2-oxoglutarate reductase: serA (LUW76_38855), LUW76_45285, LUW76_04800, LUW76_34725.
* O-Phospho-L-serine => L-Cysteine. O-Phospho-L-serine + Hydrogen sulfide <=> L-Cysteine + Orthophosphate (R07274, EC 2.5.1.47). Catalysed by cysteine synthase: LUW76_35445.
* 1-Aminocyclopropane-1-carboxylate => 2-Oxobutanoate. 1-Aminocyclopropane-1-carboxylate + H2O <=> 2-Oxobutanoate + Ammonia (R00997, EC 3.5.99.7). Catalysed by 1-aminocyclopropane-1-carboxylate deaminase: LUW76_01355.
* (S)-3-Sulfolactate <=> 3-Sulfopyruvate. (S)-3-Sulfolactate + NAD+ <=> 3-Sulfopyruvate + NADH + H+ (R05693, EC 1.1.1.310). Catalysed by (S)-sulfolactate dehydrogenase: LUW76_22385.
* (2R)-3-Sulfolactate <=> 3-Sulfopyruvate. (2R)-3-Sulfolactate + NAD+ <=> 3-Sulfopyruvate + NADH + H+ (R07136, EC 1.1.1.37). Catalysed by malate dehydrogenase: LUW76_18990.
* (2R)-3-Sulfolactate <=> 3-Sulfopyruvate. (2R)-3-Sulfolactate + NADP+ <=> 3-Sulfopyruvate + NADPH + H+ (R07137, EC 1.1.1.338). Catalysed by (2R)-3-sulfolactate dehydrogenase (NADP+): LUW76_22380.
* (2R)-3-Sulfolactate => HSO3- + Pyruvate. (2R)-3-Sulfolactate <=> Pyruvate + HSO3- (R07633, EC 4.4.1.24). Catalysed by (2R)-sulfolactate sulfo-lyase subunit alpha: LUW76_22395; (2R)-sulfolactate sulfo-lyase subunit beta: LUW76_22390.

Name of this pathway: Cysteine and methionine metabolism - Actinomadura madurae
KEGG pathway amaz00270
Class: Metabolism > Amino acid metabolism

## Modules complete in this genome
* Cysteine biosynthesis, homocysteine + serine => cysteine (M00338)
